L-tryptophan degradation via pyruvate pathway in Rubrivivax gelatinosus IL144

Class: Amino-acid degradation. Proteins placed by automatic annotation (unreviewed entries).

Sub-pathway: indole and pyruvate from L-tryptophan
Step 1 of 1: tryptophanase (EC 4.1.99.1). Genes: tnaA (RGE_20590, I0HQW3)
  L-tryptophan + H2O = indole + pyruvate + NH4(+) [RHEA:19553]
